Organism: Zea mays B97
Source: MaizeGDB_E2P2_B97 E2P2 pathway table (computationally predicted pathway/genome database)

Steps:
1. UDP-α-D-glucose + scopoletin => H+ + scopolin + UDP (EC 2.4.1.128)
   enzyme: scopoletin glucosyltransferase, encoded by Zm00018ab059240, Zm00018ab164190, Zm00018ab255780, Zm00018ab370270, Zm00018ab419110

Genes (5): Zm00018ab059240, Zm00018ab164190, Zm00018ab255780, Zm00018ab370270, Zm00018ab419110

This is the pathway scopolin biosynthesis

Identifier: PWY4FS-10
Pathway class: Coumarins Biosynthesis
Evidence in the reference record: computational

Summary (from the reference record of this pathway):
Glycosylation of plant secondary metabolites helps them in their stabilization, solubilization or transport [PMID 11469580]. Scopolin is a glucosylated derivative of scopoletin, a well known coumarin with antimicrobial properties. In tobacco, scopolin accumulates in large amounts during the hypersensitive response (HR) to tobacco mosaic virus (TMV). Over-expression of a scopoletin glucosyltransferase, the enzyme involved in the 7-O-glucosylation of scopoletin, in tobacco caused early development of lesions during the hypersensitive response to TMV [PMID 15159640]. A similar study with transgenic tobacco plants over-expressing scopoletin glucosyltransferase showed enhanced resistance against infection with potato virus Y (PVY) [PMID 15509841].
